# Dopaminergic synapse - Suncus etruscus (white-toothed pygmy shrew)
KEGG pathway setr04728
Organism: Suncus etruscus (white-toothed pygmy shrew) (Eukaryotes > Animals > Mammals > Eulipotyphla)
Genes are placed on KEGG's reference pathway by orthology. The organism may not use every step.
Class: Organismal Systems > Nervous system

Dopamine (DA) is an important and prototypical slow neurotransmitter in the mammalian brain, where it controls a variety of functions including locomotor activity, motivation and reward, learning and memory, and endocrine regulation. Once released from presynaptic axonal terminals, DA interacts with at least five receptor subtypes in the central nervous system (CNS), which have been divided into two groups: the D1-like receptors (D1Rs), comprising D1 and D5 receptors, both positively coupled to adenylyl cyclase and cAMP production, and the D2-like receptors (D2Rs), comprising D2, D3, and D4 receptors, whose activation results in inhibition of adenylyl cyclase and suppression of cAMP production. In addition, D1Rs and D2Rs modulate intracellular Ca2+ levels and a number of Ca2+ -dependent intracellular signaling processes. Through diverse cAMP- and Ca2+-dependent and - independent mechanisms, DA influences neuronal activity, synaptic plasticity, and behavior. Presynaptically localized D2Rs regulate synthesis and release of DA as the main autoreceptor of the dopaminergic system.

Interactions and regulation (reference wiring, genes placed by orthology):
* Dopamine activates DRD2, DRD1 and DRD3/DRD4.
* DRD2 indirectly inhibits TH.
* DRD1 activates 126003511 [GNAQ] and GNAS/GNAL/126013337 [GNAS].
* DRD1 binds CALY.
* GNAS/GNAL/126013337 [GNAS] activates ADCY5.
* ADCY5 activates 3',5'-Cyclic AMP.
* 3',5'-Cyclic AMP activates PRKACB/PRKACA.
* PRKACB/PRKACA activates CREB1 group (CREB1, ATF2, ATF4, CREB3, CREB3L2, CREB3L1, CREB3L4, CREB3L3, CREB5, ATF6B, 126006901 [ATF2]), PPP1R1B, CACNA1C/CACNA1D, GRIN2A/GRIN2B and GRIA1 group (GRIA1, GRIA2, GRIA3, GRIA4) by phosphorylation.
* PRKACB/PRKACA indirectly activates MAPK14 group (MAPK14, MAPK13, MAPK11, MAPK12, MAPK9, MAPK10, MAPK8).
* PRKACB/PRKACA inhibits SCN1A by phosphorylation.
* MAPK14 group activates FOS.
* PPP1R1B inhibits PPP1CA/PPP1CB/PPP1CC.
* PPP1CA/PPP1CB/PPP1CC inhibits CACNA1C/CACNA1D, GRIN2A/GRIN2B and GRIA1 group by dephosphorylation.
* 126003511 [GNAQ] activates PLCB1 group (PLCB1, PLCB3, PLCB4, PLCB2).
* PLCB1 group activates D-myo-Inositol 1,4,5-trisphosphate and Diacylglycerol.
* D-myo-Inositol 1,4,5-trisphosphate activates ITPR1/ITPR2/ITPR3.
* Diacylglycerol activates PRKCA/PRKCB/PRKCG.
* PRKCA/PRKCB/PRKCG activates FOS.
* DRD2 activates SLC6A3.
* DRD2 activates GNAI3 group (GNAI3, GNAI2, GNAI1, GNAO1, GNB1, GNB2, GNB3, GNB4, GNB5, GNG2, GNG3, GNG4, GNG5, GNG7, GNG8, GNG10, GNG11, GNG12, GNG14, GNG13, GNGT1, GNGT2, 126026239 [GNG5], 125999484 [GNG10], 126000312 [GNG10], 126003829 [GNG10], 126010869 [GNG10], 126010895 [GNG10], 126020118 [GNG10], 126020263 [GNG10], 126023960 [GNG10], 126033760 [GNG10]) and the complex of ARRB2/ARRB1 + PPP2CB group (PPP2CB, PPP2CA, PPP2R1B, PPP2R1A, PPP2R2A, PPP2R2B, PPP2R2C, PPP2R2D, PPP2R3C, PPP2R3B, PPP2R3A, PPP2R5D, PPP2R5C, PPP2R5A, PPP2R5E, PPP2R5B, 125997295 [PPP2R5]).
* GNAI3 group activates KCNJ3 group (KCNJ3, KCNJ6, KCNJ9, KCNJ5) and PLCB1 group.
* GNAI3 group inhibits CACNA1A/CACNA1B, SCN1A and ADCY5.
* DRD3/DRD4 activates GNAI3 group.
* Calcium cation activates CALM1 group (CALM1, CALML4, CALM2, CALM3, 126001307 [CALM], 126013297 [CALM], 126013298 [CALM], 126031280 [CALM]), PRKCA/PRKCB/PRKCG and CREB1 group.
* CALM1 group activates PPP3CC group (PPP3CC, PPP3CA, PPP3CB, 126028224 [PPP3C]) and CAMK2A group (CAMK2A, CAMK2D, CAMK2G, CAMK2B).
* PPP3CC group inhibits PPP1R1B and CACNA1C/CACNA1D by dephosphorylation.
* PPP2CB group inhibits AKT3/AKT2/AKT1 by dephosphorylation.
* AKT3/AKT2/AKT1 inhibits GSK3A/GSK3B by phosphorylation.
* GSK3A/GSK3B indirectly inhibits GRIN2A/GRIN2B and the complex of KIF5C/KIF5B/KIF5A + GRIA1 group.
* GSK3A/GSK3B indirectly activates the complex of CLOCK + BMAL1.

Genes:
* MAOA (125999202): amine oxidase [flavin-containing] A [K00274; EC 1.4.3.4]
* MAOB (125999206): amine oxidase [flavin-containing] B [K00274; EC 1.4.3.4]
* TH (126019057): tyrosine 3-monooxygenase [K00501; EC 1.14.16.2]
* COMT (125995103): catechol O-methyltransferase [K00545; EC 2.1.1.6]
* TOMT (126018336): transmembrane O-methyltransferase [K00545; EC 2.1.1.6]
* DDC (126014154): aromatic-L-amino-acid decarboxylase [K01593; EC 4.1.1.28, 4.1.1.105]
* 126001307: calmodulin-1-like [K02183]
* CALM1 (126003621): calmodulin-1 [K02183]
* 126013297: calmodulin-like protein 3 [K02183]
* 126013298: calmodulin-4-like [K02183]
* CALML4 (126015982): calmodulin-like protein 4 [K02183]
* CALM2 (126023953): calmodulin-2 [K02183]
* CALM3 (126028268): calmodulin-3 [K02183]
* 126031280: calmodulin-1-like [K02183]
* CLOCK (126032278): circadian locomoter output cycles protein kaput isoform X1 [K02223; EC 2.3.1.48]
* BMAL1 (126018999): aryl hydrocarbon receptor nuclear translocator-like protein 1 [K02296]
* PRKCA (126017297): protein kinase C alpha type [K02677; EC 2.7.11.13]
* GSK3B (126026205): glycogen synthase kinase-3 beta isoform X1 [K03083; EC 2.7.11.26]
* PPP2R1B (126016114): serine/threonine-protein phosphatase 2A 65 kDa regulatory subunit A beta isoform [K03456]
* PPP2R1A (126027984): serine/threonine-protein phosphatase 2A 65 kDa regulatory subunit A alpha isoform [K03456]
* DRD1 (126012227): D(1A) dopamine receptor [K04144]
* DRD2 (126016140): D(2) dopamine receptor [K04145]
* DRD3 (126026070): D(3) dopamine receptor [K04146]
* DRD4 (126018830): D(4) dopamine receptor [K04147]
* CACNA1A (126030243): voltage-dependent P/Q-type calcium channel subunit alpha-1A isoform X1 [K04344]
* PRKACB (126005939): cAMP-dependent protein kinase catalytic subunit beta isoform X1 [K04345; EC 2.7.11.11]
* PRKACA (126030328): cAMP-dependent protein kinase catalytic subunit alpha [K04345; EC 2.7.11.11]
* GNG12 (126010822): guanine nucleotide-binding protein G(I)/G(S)/G(O) subunit gamma-12 [K04347]
* GNG14 (126030830): putative guanine nucleotide-binding protein G(I)/G(S)/G(O) subunit gamma-14 [K04347]
* PPP3CC (126003300): serine/threonine-protein phosphatase 2B catalytic subunit gamma isoform [K04348; EC 3.1.3.16]
* PPP3CA (126027877): protein phosphatase 3 catalytic subunit alpha isoform X1 [K04348; EC 3.1.3.16]
* 126028224: protein phosphatase 3 catalytic subunit alpha-like [K04348; EC 3.1.3.16]
* PPP3CB (126030882): serine/threonine-protein phosphatase 2B catalytic subunit beta isoform isoform X1 [K04348; EC 3.1.3.16]
* PPP2R2A (126003303): serine/threonine-protein phosphatase 2A 55 kDa regulatory subunit B alpha isoform isoform X1 [K04354]
* PPP2R2B (126006109): serine/threonine-protein phosphatase 2A 55 kDa regulatory subunit B beta isoform isoform X1 [K04354]
* PPP2R2C (126020954): protein phosphatase 2, regulatory subunit B, gamma isoform X1 [K04354]
* PPP2R2D (126033612): serine/threonine-protein phosphatase 2A 55 kDa regulatory subunit B delta isoform [K04354]
* ATF4 (126006324): cyclic AMP-dependent transcription factor ATF-4 [K04374]
* FOS (126004042): protein c-Fos [K04379]
* PPP2CB (126006854): serine/threonine-protein phosphatase 2A catalytic subunit beta isoform [K04382; EC 3.1.3.16]
* PPP2CA (126027762): serine/threonine-protein phosphatase 2A catalytic subunit alpha isoform [K04382; EC 3.1.3.16]
* ARRB2 (126011248): beta-arrestin-2 isoform X1 [K04439]
* ARRB1 (126018158): beta-arrestin-1 isoform X1 [K04439]
* MAPK9 (126015663): mitogen-activated protein kinase 9 isoform X1 [K04440; EC 2.7.11.24]
* MAPK10 (126032054): mitogen-activated protein kinase 10 isoform X1 [K04440; EC 2.7.11.24]
* MAPK8 (126033690): mitogen-activated protein kinase 8 isoform X1 [K04440; EC 2.7.11.24]
* MAPK14 (125996324): mitogen-activated protein kinase 14 isoform X1 [K04441; EC 2.7.11.24]
* MAPK13 (125996366): mitogen-activated protein kinase 13 [K04441; EC 2.7.11.24]
* MAPK11 (126006273): mitogen-activated protein kinase 11 [K04441; EC 2.7.11.24]
* MAPK12 (126006370): mitogen-activated protein kinase 12 [K04441; EC 2.7.11.24]
* 126006901: cyclic AMP-dependent transcription factor ATF-2 [K04450]
* ATF2 (126009077): cyclic AMP-dependent transcription factor ATF-2 isoform X1 [K04450]
* AKT3 (126013417): RAC-gamma serine/threonine-protein kinase isoform X1 [K04456; EC 2.7.11.1]
* AKT2 (126028133): RAC-beta serine/threonine-protein kinase [K04456; EC 2.7.11.1]
* AKT1 (126033346): RAC-alpha serine/threonine-protein kinase [K04456; EC 2.7.11.1]
* CAMK2A (126006428): calcium/calmodulin-dependent protein kinase type II subunit alpha isoform X1 [K04515; EC 2.7.11.17]
* CAMK2D (126027880): calcium/calmodulin-dependent protein kinase type II subunit delta isoform X1 [K04515; EC 2.7.11.17]
* CAMK2G (126030871): calcium/calmodulin-dependent protein kinase type II subunit gamma isoform X1 [K04515; EC 2.7.11.17]
* CAMK2B (126031368): calcium/calmodulin-dependent protein kinase type II subunit beta isoform X1 [K04515; EC 2.7.11.17]
* GNAO1 (126027101): guanine nucleotide-binding protein G(o) subunit alpha isoform X1 [K04534]
* GNB1 (126011605): guanine nucleotide-binding protein G(I)/G(S)/G(T) subunit beta-1 [K04536]
* GNB2 (126031035): guanine nucleotide-binding protein G(I)/G(S)/G(T) subunit beta-2 [K04537]
* GNB4 (126012077): guanine nucleotide-binding protein subunit beta-4 [K04538]
* GNB5 (126002081): guanine nucleotide-binding protein subunit beta-5 [K04539]
* GNG3 (126017910): guanine nucleotide-binding protein G(I)/G(S)/G(O) subunit gamma-3 [K04540]
* GNG4 (126030791): guanine nucleotide-binding protein G(I)/G(S)/G(O) subunit gamma-4 [K04541]
* GNG5 (126005956): guanine nucleotide-binding protein G(I)/G(S)/G(O) subunit gamma-5 [K04542]
* 126026239: guanine nucleotide-binding protein G(I)/G(S)/G(O) subunit gamma-5 [K04542]
* GNG7 (126031195): guanine nucleotide-binding protein G(I)/G(S)/G(O) subunit gamma-7 [K04543]
* GNG8 (126028279): guanine nucleotide-binding protein G(I)/G(S)/G(O) subunit gamma-8 [K04544]
* 125999484: guanine nucleotide-binding protein G(I)/G(S)/G(O) subunit gamma-10 [K04545]
* 126000312: guanine nucleotide-binding protein G(I)/G(S)/G(O) subunit gamma-10-like [K04545]
* 126003829: guanine nucleotide-binding protein G(I)/G(S)/G(O) subunit gamma-10 [K04545]
* 126010869: guanine nucleotide-binding protein G(I)/G(S)/G(O) subunit gamma-10 [K04545]
* 126010895: guanine nucleotide-binding protein G(I)/G(S)/G(O) subunit gamma-10-like [K04545]
* 126020118: guanine nucleotide-binding protein G(I)/G(S)/G(O) subunit gamma-10 [K04545]
* 126020263: guanine nucleotide-binding protein G(I)/G(S)/G(O) subunit gamma-10-like [K04545]
* 126023960: guanine nucleotide-binding protein G(I)/G(S)/G(O) subunit gamma-10 [K04545]
* GNG10 (126024701): guanine nucleotide-binding protein G(I)/G(S)/G(O) subunit gamma-10 [K04545]
* 126033760: guanine nucleotide-binding protein G(I)/G(S)/G(O) subunit gamma-10 [K04545]
* GNG11 (126024681): guanine nucleotide-binding protein G(I)/G(S)/G(O) subunit gamma-11 [K04546]
* GNG13 (126001569): guanine nucleotide-binding protein G(I)/G(S)/G(O) subunit gamma-13 [K04547]
* GNGT1 (126024671): guanine nucleotide-binding protein G(T) subunit gamma-T1 [K04548]
* GNGT2 (126020139): guanine nucleotide-binding protein G(I)/G(S)/G(O) subunit gamma-T2 [K04549]
* GNAI3 (125997317): guanine nucleotide-binding protein G(i) subunit alpha-3 [K04630]
* GNAI2 (126014071): guanine nucleotide-binding protein G(i) subunit alpha-2 [K04630]
* GNAI1 (126022872): guanine nucleotide-binding protein G(i) subunit alpha-1 [K04630]
* GNAS (126013317): LOW QUALITY PROTEIN: guanine nucleotide-binding protein G(s) subunit alpha [K04632]
* 126013337: neuroendocrine secretory protein 55-like [K04632]
* GNAL (126003743): guanine nucleotide-binding protein G(olf) subunit alpha [K04633]
* 126003511: guanine nucleotide-binding protein G(q) subunit alpha [K04634]
* SCN1A (126009040): sodium channel protein type 1 subunit alpha isoform X1 [K04833]
* CACNA1B (126020490): voltage-dependent N-type calcium channel subunit alpha-1B [K04849]
* CACNA1C (126022196): voltage-dependent L-type calcium channel subunit alpha-1C [K04850]
* CACNA1D (126013230): LOW QUALITY PROTEIN: voltage-dependent L-type calcium channel subunit alpha-1D [K04851]
* ITPR1 (125998103): inositol 1,4,5-trisphosphate receptor type 1 isoform X1 [K04958]
* ITPR2 (126022840): LOW QUALITY PROTEIN: inositol 1,4,5-trisphosphate receptor type 2 [K04959]
* ITPR3 (125996360): inositol 1,4,5-trisphosphate receptor type 3 [K04960]
* KCNJ3 (126008767): G protein-activated inward rectifier potassium channel 1 [K04997]
* KCNJ5 (126015697): G protein-activated inward rectifier potassium channel 4 [K04999]
* KCNJ6 (126025599): G protein-activated inward rectifier potassium channel 2 [K05000]
* KCNJ9 (126013957): G protein-activated inward rectifier potassium channel 3 [K05002]
* SLC6A3 (126000782): sodium-dependent dopamine transporter isoform X1 [K05036]
* GRIA1 (126012211): glutamate receptor 1 isoform X1 [K05197]
* GRIA2 (126003411): glutamate receptor 2 isoform X1 [K05198]
* GRIA3 (125999095): glutamate receptor 3 isoform X1 [K05199]
* GRIA4 (126016029): glutamate receptor 4 isoform X1 [K05200]
* GRIN2A (126001222): glutamate receptor ionotropic, NMDA 2A [K05209]
* GRIN2B (126022424): glutamate receptor ionotropic, NMDA 2B [K05210]
* PLCB1 (126017277): 1-phosphatidylinositol 4,5-bisphosphate phosphodiesterase beta-1 isoform X1 [K05858; EC 3.1.4.11]
* PLCB3 (126017588): 1-phosphatidylinositol 4,5-bisphosphate phosphodiesterase beta-3 [K05858; EC 3.1.4.11]
* PLCB4 (126018105): 1-phosphatidylinositol 4,5-bisphosphate phosphodiesterase beta-4 isoform X1 [K05858; EC 3.1.4.11]
* PLCB2 (126024570): 1-phosphatidylinositol 4,5-bisphosphate phosphodiesterase beta-2 [K05858; EC 3.1.4.11]
* CREB1 (126008959): cyclic AMP-responsive element-binding protein 1 [K05870]
* PPP1CA (126019027): serine/threonine-protein phosphatase PP1-alpha catalytic subunit [K06269; EC 3.1.3.16]
* PPP1CB (126023861): LOW QUALITY PROTEIN: serine/threonine-protein phosphatase PP1-beta catalytic subunit [K06269; EC 3.1.3.16]
* PPP1CC (126031078): serine/threonine-protein phosphatase PP1-gamma catalytic subunit [K06269; EC 3.1.3.16]
* GNB3 (126006589): guanine nucleotide-binding protein G(I)/G(S)/G(T) subunit beta-3 [K07825]
* GNG2 (125999572): guanine nucleotide-binding protein G(I)/G(S)/G(O) subunit gamma-2 [K07826]
* ADCY5 (126026247): adenylate cyclase type 5 [K08045; EC 4.6.1.1]
* SLC18A2 (125994914): synaptic vesicular amine transporter [K08155]
* GSK3A (126028132): glycogen synthase kinase-3 alpha [K08822; EC 2.7.11.26]
* CREB5 (126020515): cyclic AMP-responsive element-binding protein 5 [K09047]
* CREB3 (126009210): LOW QUALITY PROTEIN: cyclic AMP-responsive element-binding protein 3 [K09048]
* CREB3L2 (126012179): cyclic AMP-responsive element-binding protein 3-like protein 2 [K09048]
* CREB3L1 (126017927): cyclic AMP-responsive element-binding protein 3-like protein 1 [K09048]
* CREB3L4 (126020129): cyclic AMP-responsive element-binding protein 3-like protein 4 [K09048]
* CREB3L3 (126029685): cyclic AMP-responsive element-binding protein 3-like protein 3 [K09048]
* ATF6B (125996226): cyclic AMP-dependent transcription factor ATF-6 beta [K09049]
* KIF5C (126008758): kinesin heavy chain [K10396; EC 5.6.1.3]
* KIF5B (126013939): LOW QUALITY PROTEIN: kinesin-1 heavy chain [K10396; EC 5.6.1.3]
* KIF5A (126022217): kinesin heavy chain isoform X1 [K10396; EC 5.6.1.3]
* PPP2R3C (125998609): LOW QUALITY PROTEIN: serine/threonine-protein phosphatase 2A regulatory subunit B'' subunit gamma [K11583]
* PPP2R3B (126000642): serine/threonine-protein phosphatase 2A regulatory subunit B'' subunit beta [K11583]
* PPP2R3A (126012121): serine/threonine-protein phosphatase 2A regulatory subunit B'' subunit alpha [K11583]
* PPP2R5D (125995970): serine/threonine-protein phosphatase 2A 56 kDa regulatory subunit delta isoform [K11584]
* 125997295: serine/threonine-protein phosphatase 2A 56 kDa regulatory subunit gamma isoform-like [K11584]
* PPP2R5C (126003555): serine/threonine-protein phosphatase 2A 56 kDa regulatory subunit gamma isoform isoform X1 [K11584]
* PPP2R5A (126003563): serine/threonine-protein phosphatase 2A 56 kDa regulatory subunit alpha isoform [K11584]
* PPP2R5E (126004025): serine/threonine-protein phosphatase 2A 56 kDa regulatory subunit epsilon isoform [K11584]
* PPP2R5B (126018881): serine/threonine-protein phosphatase 2A 56 kDa regulatory subunit beta isoform [K11584]
* CALY (126033582): neuron-specific vesicular protein calcyon isoform X1 [K15493]
* PPP1R1B (126019261): protein phosphatase 1 regulatory subunit 1B [K15494]
* PRKCB (126030861): protein kinase C beta type isoform X1 [K19662; EC 2.7.11.13]
* PRKCG (126027978): protein kinase C gamma type [K19663; EC 2.7.11.13]
